Nitrate reduction (assimilation) in Colwellia psychrerythraea

Class: Nitrogen metabolism. Proteins placed by automatic annotation (unreviewed entries).

Other members. Genes: ND2E_1843 (A0A099KVA5)
